L-methionine biosynthesis via salvage pathway in Ureibacillus thermosphaericus

Class: Amino-acid biosynthesis. Proteins placed by automatic annotation (unreviewed entries).

Sub-pathway: S-methyl-5-thio-alpha-D-ribose 1-phosphate from S-methyl-5'-thioadenosine (hydrolase route)
Step 1 of 2: adenosylhomocysteine nucleosidase (EC 3.2.2.9); methylthioadenosine nucleosidase (EC 3.2.2.16). Genes: mtnN (HNR36_002640, A0A840PWJ0)
  S-methyl-5'-thioadenosine + H2O = 5-(methylsulfanyl)-D-ribose + adenine [RHEA:13617]
  5'-deoxyadenosine + H2O = 5-deoxy-D-ribose + adenine [RHEA:29859]
  S-adenosyl-L-homocysteine + H2O = S-(5-deoxy-D-ribos-5-yl)-L-homocysteine + adenine [RHEA:17805]
